MapMan bin: RNA processing > organelle machinery > post-transcriptional gene expression regulation
Species: Oryza alta
Database: MapMan bin assignment (PLAZA 5.0)
Identifier: 16.11.5
Parent bin: RNA processing > organelle machinery
Child terms with annotated genes: RNA processing > organelle machinery > post-transcriptional gene expression regulation > plastidial mRNA chaperone (RLSB/BSF) (4); RNA processing > organelle machinery > post-transcriptional gene expression regulation > plastidial mRNA processing factor (SOT5) (2); RNA processing > organelle machinery > post-transcriptional gene expression regulation > plastidial mRNA processing factor (DG1) (2); RNA processing > organelle machinery > post-transcriptional gene expression regulation > plastidial mRNA processing factor (CRP1) (2); RNA processing > organelle machinery > post-transcriptional gene expression regulation > plastidial mRNA processing factor (PPR10) (4); RNA processing > organelle machinery > post-transcriptional gene expression regulation > plastidial transcript stability factor (HCF152) (3); RNA processing > organelle machinery > post-transcriptional gene expression regulation > plastidial transcript stability factor (HCF107) (2); RNA processing > organelle machinery > post-transcriptional gene expression regulation > plastidial RNA processing factor (PPR287) (2); RNA processing > organelle machinery > post-transcriptional gene expression regulation > mitochondrial transcript stability factor (MTSF1) (2); RNA processing > organelle machinery > post-transcriptional gene expression regulation > plastidial rRNA processing factor (SOT1) (1); RNA processing > organelle machinery > post-transcriptional gene expression regulation > plastidial RNA processing factor (SVR7) (2)

RNA processing > organelle machinery > post-transcriptional gene expression regulation > plastidial mRNA chaperone (RLSB/BSF) (4):
- GWHGAZTO003592
- GWHGAZTO035913
- GWHGAZTO055962
- GWHGAZTO084853

RNA processing > organelle machinery > post-transcriptional gene expression regulation > plastidial mRNA processing factor (SOT5) (2):
- GWHGAZTO004360
- GWHGAZTO056699

RNA processing > organelle machinery > post-transcriptional gene expression regulation > plastidial mRNA processing factor (DG1) (2):
- GWHGAZTO034009
- GWHGAZTO082956

RNA processing > organelle machinery > post-transcriptional gene expression regulation > plastidial mRNA processing factor (CRP1) (2):
GWHGAZTO044461 GWHGAZTO091944

RNA processing > organelle machinery > post-transcriptional gene expression regulation > plastidial mRNA processing factor (PPR10) (4):
- GWHGAZTO033675
- GWHGAZTO044821
- GWHGAZTO082732
- GWHGAZTO092356

RNA processing > organelle machinery > post-transcriptional gene expression regulation > plastidial transcript stability factor (HCF152) (3):
GWHGAZTO010065 GWHGAZTO013274 GWHGAZTO065279

RNA processing > organelle machinery > post-transcriptional gene expression regulation > plastidial transcript stability factor (HCF107) (2):
GWHGAZTO023670, GWHGAZTO073856

RNA processing > organelle machinery > post-transcriptional gene expression regulation > plastidial RNA processing factor (PPR287) (2):
GWHGAZTO047044, GWHGAZTO093827

RNA processing > organelle machinery > post-transcriptional gene expression regulation > mitochondrial transcript stability factor (MTSF1) (2):
- GWHGAZTO030194
- GWHGAZTO079884

RNA processing > organelle machinery > post-transcriptional gene expression regulation > plastidial rRNA processing factor (SOT1) (1):
- GWHGAZTO077529

RNA processing > organelle machinery > post-transcriptional gene expression regulation > plastidial RNA processing factor (SVR7) (2):
GWHGAZTO001183, GWHGAZTO022793
